Organism: Fontibacillus phaseoli. Proteins placed by automatic annotation (unreviewed entries).

Sub-pathway: protein N(6)-(lipoyl)lysine from octanoyl-[acyl-carrier-protein]
Step 1 of 2: lipoyl(octanoyl) transferase (EC 2.3.1.181). Genes: lipB (DFP94_101767, A0A369BNQ1)
  octanoyl-[ACP] + L-lysyl-[protein] = N(6)-octanoyl-L-lysyl-[protein] + holo-[ACP] + H(+) [RHEA:17665]

Pathway: protein lipoylation via endogenous pathway (protein modification) in Fontibacillus phaseoli.
